Organism: Halalkalibacillus sediminis. Proteins placed by automatic annotation (unreviewed entries).

Sub-pathway: S-methyl-5-thio-alpha-D-ribose 1-phosphate from S-methyl-5'-thioadenosine (hydrolase route)
Step 1 of 2: adenosylhomocysteine nucleosidase (EC 3.2.2.9); methylthioadenosine nucleosidase (EC 3.2.2.16). Genes: mtnN (CEY16_04785, A0A2I0QXL5)
  S-methyl-5'-thioadenosine + H2O = 5-(methylsulfanyl)-D-ribose + adenine [RHEA:13617]
  S-adenosyl-L-homocysteine + H2O = S-(5-deoxy-D-ribos-5-yl)-L-homocysteine + adenine [RHEA:17805]
  5'-deoxyadenosine + H2O = 5-deoxy-D-ribose + adenine [RHEA:29859]

Pathway: L-methionine biosynthesis via salvage pathway (amino-acid biosynthesis) in Halalkalibacillus sediminis.
